One subsystem of Gut microbiome atlas model msp_0870, a genome-scale metabolic model of unclassified Barnesiellaceae (metagenomic species pangenome msp_0870): 11 reactions.
The model file names no subsystems; reactions are grouped by the subsystem or pathway that their identifiers have in BiGG, VMH, KEGG or MetaCyc, so a group may be only a fragment of its pathway.

1. 2,5-dioxopentanoate:NADP+ 5-oxidoreductase, EC 1.2.1.26
   H2O + NADP + 2,5-Dioxopentanoate -> NADPH + 2-Oxoglutarate + 2 H+  (cytosol)

2. D-Xylose ketol-isomerase, EC 5.3.1.5
   Xylose <-> D-Lyxulose  (cytosol)

3. ATP:D-xylulose 5-phosphotransferase, EC 2.7.1.17
   ATP + D-Lyxulose -> ADP + D-Xylulose5-phosphate  (cytosol)

4. L-ribulose-5-phosphate 4-epimerase, EC 5.1.3.4
   L-ribulose-5-phosphate <-> D-Xylulose5-phosphate  (cytosol)

5. D-Altronate hydro-lyase, EC 4.2.1.7
   D-Altronate -> H2O + 2-keto-3-deoxygluconate  (cytosol)

6. D-Altronate:NAD+ 3-oxidoreductase, EC 1.1.1.58
   NAD + D-Altronate <-> NADH + H+ + D-Tagaturonate  (cytosol)

7. D-Galacturonate ketol-isomerase, EC 5.3.1.12
   D-Galacturonate <-> D-Tagaturonate  (cytosol)

8. D-mannonate hydro-lyase, EC 4.2.1.8
   D-Mannonate -> H2O + 2-keto-3-deoxygluconate  (cytosol)

9. rxn05122, EC 3.2.1.67
   H2O + Digalacturonate -> 2 D-Galacturonate  (cytosol)

10. beta-D-Glucuronoside glucuronosohydrolase, EC 3.2.1.31
   H2O + Glucuronide -> Alcohol + Glucuronate  (cytosol)

11. D-Glucuronate ketol-isomerase, EC 5.3.1.12
   Glucuronate <-> D-Fructuronate  (cytosol)

Subsystem: Pentose and glucuronate interconversions